# Carbohydrate metabolism > fermentation > acetic acid biosynthesis > pyruvate decarboxylase (PDC)

Organism: Dioscorea dumetorum
Source: MapMan bin assignment (PLAZA 5.0)

Genes assigned to this bin (4):
- DDU173G0016
- DDU174G0029
- DDU256G0753
- DDU550G0232

Identifier: 3.11.1.1
Parent bin: Carbohydrate metabolism > fermentation > acetic acid biosynthesis
